# Streptomycin biosynthesis - Blautia wexlerae
KEGG pathway bwx00521
Organism: Blautia wexlerae (Prokaryotes > Bacteria > Clostridia > Blautia)
Derived from the reference map by orthology, which does not show that the pathway is active here.
Class: Metabolism > Biosynthesis of other secondary metabolites

dTDP-L-Rha biosynthesis, Glc-1P => dTDP-L-Rha (module M00793, complete in this genome):
1. D-Glucose 1-phosphate => dTDP-glucose. dTTP + D-Glucose 1-phosphate <=> Diphosphate + dTDP-glucose (R02328, EC 2.7.7.24). Catalysed by glucose-1-phosphate thymidylyltransferase: rfbA (NQ550_06605).
2. dTDP-glucose => dTDP-4-oxo-6-deoxy-D-glucose. dTDP-glucose <=> dTDP-4-oxo-6-deoxy-D-glucose + H2O (R06513, EC 4.2.1.46). Catalysed by dTDP-glucose 4,6-dehydratase: rfbB (NQ550_06600).
3. dTDP-4-oxo-6-deoxy-D-glucose <=> dTDP-4-dehydro-beta-L-rhamnose (R06514, EC 5.1.3.13). Catalysed by dTDP-4-dehydrorhamnose 3,5-epimerase: rfbC (NQ550_02765).
4. dTDP-4-dehydro-beta-L-rhamnose => dTDP-L-rhamnose. dTDP-L-rhamnose + NADP+ <=> dTDP-4-dehydro-beta-L-rhamnose + NADPH + H+ (R02777, EC 1.1.1.133). Catalysed by dTDP-4-dehydrorhamnose reductase: rfbD (NQ550_06595).

Further reactions:
  D-Glucose 1-phosphate <=> D-Glucose 6-phosphate (R08639, EC 5.4.2.2). Catalysed by phosphoglucomutase: NQ550_00500.
  1D-myo-Inositol 3-phosphate => myo-Inositol. 1D-myo-Inositol 3-phosphate + H2O <=> myo-Inositol + Orthophosphate (R01187, EC 3.1.3.25). Catalysed by myo-inositol-1(or 4)-monophosphatase: NQ550_13825.
  D-Glucose => D-Glucose 6-phosphate. ATP + D-Glucose <=> ADP + D-Glucose 6-phosphate (R00299, EC 2.7.1.2). Catalysed by glucokinase: NQ550_03525.

Modules complete in this genome:
  dTDP-L-Rha biosynthesis, Glc-1P => dTDP-L-Rha (M00793)
